Butanoate metabolism in Plesiocystis pacifica SIR 1
Subsystem of EMBL GEMs Plesiocystis pacifica SIR 1, a genome-scale metabolic model of Plesiocystis pacifica SIR 1. It holds 4 reactions and 3 genes.
The model file names no subsystems; reactions are grouped by the subsystem or pathway that their identifiers have in BiGG, VMH, KEGG or MetaCyc, so a group may be only a fragment of its pathway.

- 4-Hydroxybutanoyl-CoA => H2O + Vinylacetyl-CoA in the cytosol. 4-hydroxybutanoyl-CoA dehydratase, encoded by WP_006975097.1.
- Nicotinamide adenine dinucleotide + R Acetoin => H+ + Nicotinamide adenine dinucleotide - reduced + Diacetyl in the cytosol. Acetoin dehydrogenase (EC 1.1.1.303), encoded by WP_006975582.1.
- Nicotinamide adenine dinucleotide phosphate + R Acetoin => H+ + Nicotinamide adenine dinucleotide phosphate - reduced + Diacetyl in the cytosol. Acetoin dehydrogenase, encoded by WP_006975582.1.
- CO2 + H2O <=> H+ + Bicarbonate in the cytosol. HCO3 equilibration reaction (EC 4.2.1.1), encoded by WP_006970194.1 (can also be spontaneous).